MapMan bin: Coenzyme metabolism > chlorophyll metabolism > chlorophyll biosynthesis > divinyl chlorophyllide-a 8-vinyl-reductase (DVR)
Species: Populus trichocarpa
Database: MapMan bin assignment (PLAZA 5.0)
Identifier: 7.13.1.7
Parent bin: Coenzyme metabolism > chlorophyll metabolism > chlorophyll biosynthesis

Genes assigned to this bin (1):
- LOC7481639 (divinyl chlorophyllide a 8-vinyl-reductase, chloroplastic)
